Monobactam biosynthesis - Cedecea lapagei
KEGG pathway clap00261
Organism: Cedecea lapagei (Prokaryotes > Bacteria > Enterobacteria > Cedecea)
Genes are placed on KEGG's reference pathway by orthology. The organism may not use every step.
Class: Metabolism > Biosynthesis of other secondary metabolites

Monobactams are beta-lactam antibiotics containing a monocyclic beta-lactam nucleus, which is structurally different from penicillin and cephalosporin core structures with another fused ring. This diagram shows biosynthesis of nocardicin A, a naturally occurring monobactam, via the pentapeptide formed by condensation of L-4-hydroxyphenylglycine (L-pHPG), L-arginine and L-serine. Other naturally occurring monobactams are also shown but the biosynthetic pathway is not yet fully characterized. Sulfazecin and other 3-aminomonobactamic acid derivatives are derived from serine or threonine, and tabtoxinine-beta-lactam is a phytotoxin. Aztreonam, a synthetic monobactam originally isolated as SQ 26,180 from Chromobacterium violaceum, is the first clinically used monobactam.

Reactions
  L-Aspartate => 4-Phospho-L-aspartate. ATP + L-Aspartate <=> ADP + 4-Phospho-L-aspartate (R00480, EC 2.7.2.4). Catalysed by aspartate kinase: lysC (NCTC11466_04317); bifunctional aspartokinase / homoserine dehydrogenase 1: thrA (NCTC11466_03906); bifunctional aspartokinase / homoserine dehydrogenase 2: metL (NCTC11466_04484).
  Sulfate => Adenylyl sulfate. ATP + Sulfate <=> Diphosphate + Adenylyl sulfate (R00529, EC 2.7.7.4). Catalysed by sulfate adenylyltransferase subunit 1: cysN (NCTC11466_00744); sulfate adenylyltransferase subunit 2: cysD (NCTC11466_00743).
  Pyruvate + L-Aspartate 4-semialdehyde => (2S,4S)-4-Hydroxy-2,3,4,5-tetrahydrodipicolinate. L-Aspartate 4-semialdehyde + Pyruvate <=> (2S,4S)-4-Hydroxy-2,3,4,5-tetrahydrodipicolinate + H2O (R10147, EC 4.3.3.7). Catalysed by 4-hydroxy-tetrahydrodipicolinate synthase: dapA (NCTC11466_01138).
  (2S,4S)-4-Hydroxy-2,3,4,5-tetrahydrodipicolinate => 2,3,4,5-Tetrahydrodipicolinate. 2,3,4,5-Tetrahydrodipicolinate + NAD+ + H2O <=> (2S,4S)-4-Hydroxy-2,3,4,5-tetrahydrodipicolinate + NADH + H+ (R04198, EC 1.17.1.8). Catalysed by 4-hydroxy-tetrahydrodipicolinate reductase: dapB (NCTC11466_03877).
  (2S,4S)-4-Hydroxy-2,3,4,5-tetrahydrodipicolinate => 2,3,4,5-Tetrahydrodipicolinate. 2,3,4,5-Tetrahydrodipicolinate + NADP+ + H2O <=> (2S,4S)-4-Hydroxy-2,3,4,5-tetrahydrodipicolinate + NADPH + H+ (R04199, EC 1.17.1.8). Catalysed by 4-hydroxy-tetrahydrodipicolinate reductase: dapB.

Other genes on the map
  asd (NCTC11466_00133): Aspartate-semialdehyde dehydrogenase [K00133; EC 1.2.1.11]
